MapMan bin: Photosynthesis > photophosphorylation > linear electron flow > ferredoxin-NADP reductase (FNR) activity > FNR membrane-tethering > FNR-interacting protein (TIC62)
Species: Arabidopsis thaliana
Database: MapMan bin assignment (MapMan store resource 532)
Identifier: 1.1.5.2.2.2
Parent bin: Photosynthesis > photophosphorylation > linear electron flow > ferredoxin-NADP reductase (FNR) activity > FNR membrane-tethering

Genes assigned to this bin (1):
- Tic62 (NAD(P)-binding Rossmann-fold superfamily protein)
